Bladder cancer - Microcebus murinus (gray mouse lemur)
KEGG pathway mmur05219
Organism: Microcebus murinus (gray mouse lemur) (Eukaryotes > Animals > Mammals > Primates)
Projected from a reference pathway through KEGG orthologs, so not all of it need apply to this organism.
Class: Human Diseases > Cancer: specific types

The urothelium covers the luminal surface of almost the entire urinary tract, extending from the renal pelvis, through the ureter and bladder, to the proximal urethra. The majority of urothelial carcinoma are bladder carcinomas, and urothelial carcinomas of the renal pelvis and ureter account for only approximately 7% of the total. Urothelial tumours arise and evolve through divergent phenotypic pathways. Some tumours progress from urothelial hyperplasia to low-grade non-invasive superficial papillary tumours. More aggressive variants arise either from flat, high-grade carcinoma in situ (CIS) and progress to invasive tumours, or they arise de novo as invasive tumours. Low-grade papillary tumors frequently show a constitutive activation of the receptor tyrosine kinase-Ras pathway, exhibiting activating mutations in the HRAS and fibroblast growth factor receptor 3 (FGFR3) genes. In contrast, CIS and invasive tumors frequently show alterations in the TP53 and RB genes and pathways. Invasion and metastases are promoted by several factors that alter the tumour microenvironment, including the aberrant expression of E-cadherins (E-cad), matrix metalloproteinases (MMPs), angiogenic factors such as vascular endothelial growth factor (VEGF).

## Interactions and regulation (reference wiring, genes placed by orthology)
* Key: -> activation, -| inhibition, => induced expression, =| repressed expression, --- binding, -+- dissociation, ..> indirect effect, -/- lost interaction, ... state change.
* HRAS -> BRAF/RAF1/ARAF
* BRAF/RAF1/ARAF -> MAP2K1/MAP2K2 (phosphorylation)
* MAP2K1/MAP2K2 -> MAPK6/MAPK3/MAPK1 (phosphorylation)
* MAPK6/MAPK3/MAPK1 -> RPS6KA5 (phosphorylation)
* FGFR3 ..> HRAS/KRAS/NRAS
* HRAS/KRAS/NRAS -> BRAF/RAF1/ARAF
* RASSF1 -/- HRAS/KRAS/NRAS
* DAPK1/DAPK2/DAPK3 -/- MAPK6/MAPK3/MAPK1
* 105874194 [CDKN2A] -/- MDM2
* MDM2 -| TP53
* CDKN1A -/- the complex of CDK4 + CCND1
* the complex of CDK4 + CCND1 phosphorylates RB1
* 105874194 [CDKN2A] -/- the complex of CDK4 + CCND1
* E2F1/E2F2/E2F3 -+- RB1
* EGF -> ERBB2; EGFR

## Genes
* DAPK1 (105855614): death-associated protein kinase 1 [K08803; EC 2.7.11.1]
* RB1 (105855966): retinoblastoma-associated protein isoform X1 [K06618]
* FGFR3 (105856032): fibroblast growth factor receptor 3 isoform X1 [K05094; EC 2.7.10.1]
* KRAS (105857286): GTPase KRas isoform X1 [K07827]
* CDH1 (105858954): LOW QUALITY PROTEIN: cadherin-1 [K05689]
* MMP9 (105859286): matrix metalloproteinase-9 [K01403; EC 3.4.24.35]
* CXCL8 (105860250): interleukin-8 [K10030]
* CDKN1A (105861439): cyclin-dependent kinase inhibitor 1 [K06625]
* ARAF (105862190): serine/threonine-protein kinase A-Raf isoform X1 [K08845; EC 2.7.11.1]
* HBEGF (105862636): proheparin-binding EGF-like growth factor [K08523]
* E2F2 (105863547): transcription factor E2F2 isoform X1 [K09389]
* E2F3 (105865199): transcription factor E2F3 isoform X1 [K06620]
* E2F1 (105866012): transcription factor E2F1 [K17454]
* SRC (105866030): proto-oncogene tyrosine-protein kinase Src isoform X1 [K05704; EC 2.7.10.2]
* MMP2 (105866549): 72 kDa type IV collagenase [K01398; EC 3.4.24.24]
* CCND1 (105867511): G1/S-specific cyclin-D1 [K04503]
* UPK3A (105867630): uroplakin-3a [K19520]
* MAP2K1 (105868083): dual specificity mitogen-activated protein kinase kinase 1 [K04368; EC 2.7.12.2]
* DAPK2 (105868109): death-associated protein kinase 2 isoform X1 [K08803; EC 2.7.11.1]
* MAPK6 (105870697): mitogen-activated protein kinase 1/3 [K04371; EC 2.7.11.24]
* MAPK3 (105871124): mitogen-activated protein kinase 3 [K04371; EC 2.7.11.24]
* 105871610: matrix metalloproteinase-1 (interstitial collagenase) [K01388; EC 3.4.24.7]
* ERBB2 (105872099): receptor tyrosine-protein kinase erbB-2 [K05083; EC 2.7.10.1]
* EGF (105872305): LOW QUALITY PROTEIN: pro-epidermal growth factor [K04357]
* THBS1 (105872421): thrombospondin-1 [K16857]
* BRAF (105873244): serine/threonine-protein kinase B-raf isoform X1 [K04365; EC 2.7.11.1]
* MAP2K2 (105873938): dual specificity mitogen-activated protein kinase kinase 2 [K04369; EC 2.7.12.2]
* DAPK3 (105873943): death-associated protein kinase 3 [K08803; EC 2.7.11.1]
* HRAS (105874032): GTPase HRas [K02833]
* 105874194: cyclin-dependent kinase inhibitor 2A [K06621]
* MMP1 (105874564): interstitial collagenase [K01388; EC 3.4.24.7]
* 105874586: matrix metalloproteinase-1 (interstitial collagenase) [K01388; EC 3.4.24.7]
* RASSF1 (105875006): ras association domain-containing protein 1 isoform X3 [K09850]
* VEGFA (105875869): vascular endothelial growth factor A [K05448]
* RPS6KA5 (105876284): ribosomal protein S6 kinase alpha-5 isoform X1 [K04445; EC 2.7.11.1]
* EGFR (105877217): epidermal growth factor receptor isoform X1 [K04361; EC 2.7.10.1]
* TP53 (105877486): cellular tumor antigen p53 [K04451]
* MAPK1 (105877796): mitogen-activated protein kinase 1 [K04371; EC 2.7.11.24]
* CDK4 (105877995): cyclin-dependent kinase 4 [K02089; EC 2.7.11.22]
* NRAS (105878710): GTPase NRas [K07828]
* RAF1 (105882676): RAF proto-oncogene serine/threonine-protein kinase isoform X1 [K04366; EC 2.7.11.1]
* MYC (105882748): myc proto-oncogene protein isoform X1 [K04377]
* MDM2 (105884627): LOW QUALITY PROTEIN: E3 ubiquitin-protein ligase Mdm2 [K06643; EC 2.3.2.27]
* TYMP (105885000): thymidine phosphorylase [K00758; EC 2.4.2.4]

## Diseases
* Bladder cancer (H00022)

## Related pathways
* MAPK signaling pathway; ErbB signaling pathway; Cell cycle; p53 signaling pathway; VEGF signaling pathway; Adherens junction
